MapMan bin: RNA processing > mRNA silencing > miRNA pathway > miRNA biogenesis > DCL1-HYL1 miRNA biogenesis complex > component TOUGH
Species: Solanum lycopersicum
Database: MapMan bin assignment (MapMan store resource 539)
Identifier: 16.5.2.1.1.4
Parent bin: RNA processing > mRNA silencing > miRNA pathway > miRNA biogenesis > DCL1-HYL1 miRNA biogenesis complex

Genes assigned to this bin (1):
- LOC101243875 (G patch domain-containing protein TGH)
